Solute transport > carrier-mediated transport > plastidial nitrite transporter (NITR2)
Populus trichocarpa, MapMan bin assignment (PLAZA 5.0)

Identifier: 24.2.23
Parent bin: Solute transport > carrier-mediated transport

Genes assigned to this bin (1):
- LOC7474840 (uncharacterized LOC7474840)
